# Cysteine and methionine metabolism - Paramagnetospirillum magneticum
KEGG pathway mag00270
Organism: Paramagnetospirillum magneticum (Prokaryotes > Bacteria > Alphaproteobacteria > Paramagnetospirillum)
Derived from the reference map by orthology, which does not show that the pathway is active here.
Class: Metabolism > Amino acid metabolism

Cysteine and methionine are sulfur-containing amino acids. Cysteine is synthesized from serine through different pathways in different organism groups. In bacteria and plants, cysteine is converted from serine (via acetylserine) by transfer of hydrogen sulfide. In animals, methionine-derived homocysteine is used as sulfur source and its condensation product with serine (cystathionine) is converted to cysteine. Cysteine is metabolized to pyruvate in multiple routes. Methionine is an essential amino acid, which animals cannot synthesize. In bacteria and plants, methionine is synthesized from aspartate. S-Adenosylmethionine (SAM), synthesized from methionine and ATP, is a methyl group donor in many important transfer reactions including DNA methylation for regulation of gene expression. SAM may also be used to regenerate methionine in the methionine salvage pathway.

Methionine degradation (module M00035, complete in this genome)
Step 1: L-Methionine => S-Adenosyl-L-methionine. Orthophosphate + Diphosphate + S-Adenosyl-L-methionine <=> ATP + L-Methionine + H2O (R00177, EC 2.5.1.6). Catalysed by S-adenosylmethionine synthetase: amb4469.
Step 2: S-Adenosyl-L-methionine => S-Adenosyl-L-homocysteine. S-Adenosyl-L-methionine + DNA cytosine <=> S-Adenosyl-L-homocysteine + 5-Methylcytosine in DNA (R04858, EC 2.1.1.37). Catalysed by DNA (cytosine-5)-methyltransferase 1: amb0362, amb1158, amb1751.
Step 3: S-Adenosyl-L-homocysteine => L-Homocysteine. S-Adenosyl-L-homocysteine + H2O <=> Adenosine + L-Homocysteine (R00192, EC 3.13.2.1). Catalysed by adenosylhomocysteinase: amb4391.
Step 4: L-Serine + L-Homocysteine => L-Cystathionine. L-Serine + L-Homocysteine <=> L-Cystathionine + H2O (R01290, EC 4.2.1.22). Catalysed by cystathionine beta-synthase: amb1053, amb1847.

Cysteine biosynthesis, serine => cysteine (module M00021, complete in this genome)
Step 1: L-Serine <=> O-Acetyl-L-serine. L-Serine + Acetyl-CoA <=> O-Acetyl-L-serine + CoA (R00586, EC 2.3.1.30). Catalysed by serine O-acetyltransferase: amb1852, amb3031.
Step 2: O-Acetyl-L-serine + Hydrogen sulfide => L-Cysteine. O-Acetyl-L-serine + Hydrogen sulfide <=> L-Cysteine + Acetate (R00897, EC 2.5.1.47). Catalysed by cysteine synthase: amb0199, amb1300.

Methionine biosynthesis, aspartate => homoserine => methionine (module M00017, partly present)
Step 1: L-Aspartate => 4-Phospho-L-aspartate. ATP + L-Aspartate <=> ADP + 4-Phospho-L-aspartate (R00480, EC 2.7.2.4). Catalysed by aspartate kinase: amb1612.
Step 2: 4-Phospho-L-aspartate => L-Aspartate 4-semialdehyde. L-Aspartate 4-semialdehyde + Orthophosphate + NADP+ <=> 4-Phospho-L-aspartate + NADPH + H+ (R02291, EC 1.2.1.11). Catalysed by aspartate-semialdehyde dehydrogenase: amb0587.
Step 3: L-Aspartate 4-semialdehyde <=> L-Homoserine. L-Homoserine + NAD+ <=> L-Aspartate 4-semialdehyde + NADH + H+ (R01773, EC 1.1.1.3). Catalysed by homoserine dehydrogenase: amb3728. Alternatively: L-Homoserine + NADP+ <=> L-Aspartate 4-semialdehyde + NADPH + H+ (R01775, EC 1.1.1.3). Catalysed by homoserine dehydrogenase: amb3728.
Step 4: L-Homoserine <=> O-Succinyl-L-homoserine. Succinyl-CoA + L-Homoserine <=> CoA + O-Succinyl-L-homoserine (R01777, EC 2.3.1.46). Catalysed by homoserine O-acetyltransferase/O-succinyltransferase: amb3972.
Step 5: O-Succinyl-L-homoserine => L-Cystathionine. Reaction R03260. No gene is listed for this step.
Step 6: From the product of step 3: L-Homoserine => O-Phospho-L-homoserine. Reaction R01771. No gene is listed for this step.
Step 7: O-Phospho-L-homoserine => L-Cystathionine. Reaction R13363. No gene is listed for this step.
Step 8: L-Cystathionine => L-Homocysteine. L-Cystathionine + H2O <=> L-Homocysteine + Ammonia + Pyruvate (R01286, EC 4.4.1.13). Catalysed by cysteine-S-conjugate beta-lyase: amb1294.
Step 9: L-Homocysteine => L-Methionine. 5-Methyltetrahydrofolate + L-Homocysteine <=> Tetrahydrofolate + L-Methionine (R00946, EC 2.1.1.13). Catalysed by 5-methyltetrahydrofolate--homocysteine methyltransferase: amb0429.

Further reactions
* 5'-Methylthioadenosine => S-Methyl-5-thio-D-ribose 1-phosphate. 5'-Methylthioadenosine + Orthophosphate <=> Adenine + S-Methyl-5-thio-D-ribose 1-phosphate (R01402, EC 2.4.2.28). Catalysed by 5'-methylthioadenosine phosphorylase: amb4121; purine-nucleoside/S-methyl-5'-thioadenosine phosphorylase / adenosine deaminase: amb0593.
* S-Methyl-5-thio-D-ribose 1-phosphate <=> S-Methyl-5-thio-D-ribulose 1-phosphate (R04420, EC 5.3.1.23). Catalysed by methylthioribose-1-phosphate isomerase: amb4123.
* Methanethiol => L-Methionine. O-Acetyl-L-homoserine + Methanethiol <=> L-Methionine + Acetate (R00651, EC 2.5.1.49). Catalysed by O-acetylhomoserine (thiol)-lyase: amb2562.
* L-Homoserine => O-Acetyl-L-homoserine. Acetyl-CoA + L-Homoserine <=> CoA + O-Acetyl-L-homoserine (R01776, EC 2.3.1.31). Catalysed by homoserine O-acetyltransferase/O-succinyltransferase: amb3972.
* O-Acetyl-L-homoserine => L-Homocysteine. O-Acetyl-L-homoserine + Hydrogen sulfide <=> L-Homocysteine + Acetate (R01287, EC 2.5.1.49). Catalysed by O-acetylhomoserine (thiol)-lyase: amb2562.
* O-Acetyl-L-homoserine => L-Homocysteine. O-Acetyl-L-homoserine + Thiosulfate + Thioredoxin + H+ <=> L-Homocysteine + Sulfite + Thioredoxin disulfide + Acetate (R02026). Catalysed by O-acetylhomoserine (thiol)-lyase: amb2562.
* 2-Oxobutanoate <=> (S)-2-Aminobutanoate. (S)-2-Aminobutanoate + 2-Oxoglutarate <=> 2-Oxobutanoate + L-Glutamate (R10991, EC 2.6.1.42). Catalysed by branched-chain amino acid aminotransferase: amb0551.
* (S)-2-Aminobutanoate => gamma-L-Glutamyl-L-2-aminobutyrate. ATP + L-Glutamate + (S)-2-Aminobutanoate <=> ADP + Orthophosphate + gamma-L-Glutamyl-L-2-aminobutyrate (R10993, EC 6.3.2.2). Catalysed by glutamate---cysteine ligase: amb4023.
* O-Succinyl-L-homoserine => L-Homocysteine. O-Succinyl-L-homoserine + Hydrogen sulfide <=> L-Homocysteine + Succinate (R01288, EC 2.5.1.-). Catalysed by O-succinylhomoserine sulfhydrylase: amb4225.
* L-Cysteine <=> Pyruvate. L-Cysteine + H2O <=> Hydrogen sulfide + Pyruvate + Ammonia (R00782, EC 4.4.1.13). Catalysed by cysteine-S-conjugate beta-lyase: amb1294.
* 3-Sulfino-L-alanine => 3-Sulfinylpyruvate. 3-Sulfino-L-alanine + 2-Oxoglutarate <=> 3-Sulfinylpyruvate + L-Glutamate (R02619, EC 2.6.1.1). Catalysed by aspartate aminotransferase: amb0555.
* Mercaptopyruvate => Pyruvate. Mercaptopyruvate + Thioredoxin <=> Hydrogen sulfide + Pyruvate + Thioredoxin disulfide (R03105, EC 2.8.1.2). Catalysed by thiosulfate/3-mercaptopyruvate sulfurtransferase: amb1299.
* L-Cysteine <=> Mercaptopyruvate. L-Cysteine + 2-Oxoglutarate <=> Mercaptopyruvate + Glutamate (R00896, EC 2.6.1.1). Catalysed by aspartate aminotransferase: amb0555.
* L-Cysteate <=> 3-Sulfopyruvate. L-Cysteate + 2-Oxoglutarate <=> 3-Sulfopyruvate + L-Glutamate (R02433, EC 2.6.1.1). Catalysed by aspartate aminotransferase: amb0555.
* L-Cystine => Thiocysteine. L-Cystine + H2O <=> Pyruvate + Ammonia + Thiocysteine (R02408, EC 4.4.1.13). Catalysed by cysteine-S-conjugate beta-lyase: amb1294.
* O-Phospho-L-serine <=> 3-Phosphonooxypyruvate. O-Phospho-L-serine + 2-Oxoglutarate <=> 3-Phosphonooxypyruvate + L-Glutamate (R04173, EC 2.6.1.52). Catalysed by phosphoserine aminotransferase: amb3194.
* 3-Phosphonooxypyruvate <=> 3-Phospho-D-glycerate. 3-Phospho-D-glycerate + NAD+ <=> 3-Phosphonooxypyruvate + NADH + H+ (R01513, EC 1.1.1.95). Catalysed by D-3-phosphoglycerate dehydrogenase / 2-oxoglutarate reductase: amb3193.
* O-Phospho-L-serine => L-Cysteine. O-Phospho-L-serine + Hydrogen sulfide <=> L-Cysteine + Orthophosphate (R07274, EC 2.5.1.47). Catalysed by cysteine synthase: amb0199, amb1300.
* (2R)-3-Sulfolactate <=> 3-Sulfopyruvate. (2R)-3-Sulfolactate + NAD+ <=> 3-Sulfopyruvate + NADH + H+ (R07136, EC 1.1.1.37). Catalysed by malate dehydrogenase: amb3957.

Modules complete in this genome
* Cysteine biosynthesis, serine => cysteine (M00021)
* Methionine degradation (M00035)
